A KEGG organism pathway
Organism: Cohnella abietis (Prokaryotes > Bacteria > Bacilli > Cohnella)
Derived from the reference map by orthology, which does not show that the pathway is active here.

## Reactions
- Adenylyl-[sulfur-carrier protein] => Thiocarboxy-[sulfur-carrier protein]. [Enzyme]-S-sulfanylcysteine + Adenylyl-[sulfur-carrier protein] + Reduced acceptor <=> AMP + Thiocarboxy-[sulfur-carrier protein] + [Enzyme]-cysteine + Acceptor (R07461, EC 2.8.1.4). Catalysed by tRNA uracil 4-sulfurtransferase: thiI (KCTCHS21_41050).
- Thiamin monophosphate => Thiamin diphosphate. ATP + Thiamin monophosphate <=> ADP + Thiamin diphosphate (R00617, EC 2.7.4.16). Catalysed by thiamine-monophosphate kinase: thiL (KCTCHS21_12260).
- Glycine => Iminoglycine. Glycine + Oxygen <=> Iminoglycine + Hydrogen peroxide (R07463, EC 1.4.3.19). Catalysed by glycine oxidase: KCTCHS21_02670.
- Thiamin monophosphate => Thiamine. Thiamin monophosphate + H2O <=> Thiamine + Orthophosphate (R02135, EC 3.1.3.1, 3.1.3.100). Catalysed by alkaline phosphatase: KCTCHS21_35190; ribosome biogenesis GTPase / thiamine phosphate phosphatase: rsgA (KCTCHS21_39220).
- Thiamine => Thiamin diphosphate. ATP + Thiamine <=> AMP + Thiamin diphosphate (R00619, EC 2.7.6.2). Catalysed by thiamine pyrophosphokinase: KCTCHS21_30770.
- Thiamin diphosphate => Thiamin monophosphate. Thiamin diphosphate + H2O <=> Thiamin monophosphate + Orthophosphate (R00615, EC 3.6.1.-). Catalysed by ribosome biogenesis GTPase / thiamine phosphate phosphatase: rsgA.
- Thiamin diphosphate => Thiamin triphosphate. Thiamin diphosphate + ADP <=> Thiamin triphosphate + AMP (R11319, EC 2.7.4.3). Catalysed by adenylate kinase: adk (KCTCHS21_54100).
- D-Glyceraldehyde 3-phosphate + Pyruvate => 1-Deoxy-D-xylulose 5-phosphate. Pyruvate + D-Glyceraldehyde 3-phosphate <=> 1-Deoxy-D-xylulose 5-phosphate + CO2 (R05636, EC 2.2.1.7). Catalysed by 1-deoxy-D-xylulose-5-phosphate synthase: dxs (KCTCHS21_24870).
- [Enzyme]-cysteine + L-Cysteine => [Enzyme]-S-sulfanylcysteine. [Enzyme]-cysteine + L-Cysteine <=> [Enzyme]-S-sulfanylcysteine + L-Alanine (R07460, EC 2.8.1.7). Catalysed by cysteine desulfurase: KCTCHS21_41060, KCTCHS21_42250.

The pathway described above: Thiamine metabolism - Cohnella abietis
KEGG pathway cohn00730
Class: Metabolism > Metabolism of cofactors and vitamins
